One subsystem of Gut microbiome atlas model msp_0434, a genome-scale metabolic model of unclassified Ruminococcus (metagenomic species pangenome msp_0434): 7 reactions.
The model file names no subsystems; reactions are grouped by the subsystem or pathway that their identifiers have in BiGG, VMH, KEGG or MetaCyc, so a group may be only a fragment of its pathway.

- 4-Hydroxy-2-oxoglutarate → Pyruvate + Glyoxalate in the cytosol. 4-Hydroxy-2-oxoglutarate glyoxylate-lyase (EC 4.1.3.16, 4.1.1.3, 4.1.2.14), no gene assigned.
- NADH + Glyoxalate + H+ → NAD + Glycolate in the cytosol. Glycolate:NAD+ oxidoreductase (EC 1.1.1.26, 1.1.1.29), no gene assigned.
- O2 + Glycolate → H2O2 + Glyoxalate in the cytosol. (S)-2-Hydroxy-acid:oxygen 2-oxidoreductase (EC 1.1.3.15), no gene assigned.
- H2O + 2-Phosphoglycolate → Phosphate + H+ + Glycolate in the cytosol. 2-Phosphoglycolate phosphohydrolase (EC 3.1.3.18), no gene assigned.
- NAD + 1,2-Ethanediol ⇌ NADH + H+ + Glycolaldehyde in the cytosol. Glycol:NAD+ oxidoreductase (EC 1.1.1.77), no gene assigned.
- H2O + NAD + Glycolaldehyde → NADH + 2 H+ + Glycolate in the cytosol. glycolaldehyde:NAD+ oxidoreductase (EC 1.2.1.21), no gene assigned.
- 2-Oxoglutarate + L-Glutamine + 2 H+ + 2 Reducedferredoxin → 2 L-Glutamate + 2 Oxidizedferredoxin in the cytosol. L-Glutamate:ferredoxin oxidoreductase (transaminating) (EC 1.4.7.1), no gene assigned.

Subsystem: Glyoxylate and dicarboxylate metabolism